Pathway: Streptomycin biosynthesis - Candidatus Nanopelagicus hibericus
KEGG pathway nhi00521
Organism: Candidatus Nanopelagicus hibericus (Prokaryotes > Bacteria > Actinomycetota > Nanopelagicus)
Projected from a reference pathway through KEGG orthologs, so not all of it need apply to this organism.
Only part of this genome's gene assignments is listed here.
Class: Metabolism > Biosynthesis of other secondary metabolites

Streptomycin is an aminocyclitol-aminoglycoside antibiotic produced by Streptomyces griseus. Streptomycin consists of aminocyclitol (streptidine), 6-deoxyhexose (streptose), and N-methyl-L-glucosamine moieties, which are formed by independent biosynthetic pathways. All of the moieties are derived from D-glucose. The streptidine moiety is synthesized via myo-inositol, which is then oxidized at C-1 and transaminated to give scyllo-inosamine. After phosphorylation, the compound is transamidinated by arginine. The same procedure is repeated at the C-3 position. The streptose moiety is made from D-glucose via a dTDP-glucose pathway. The exact biosynthetic route for the N-methyl-L-glucosamine moiety is unknown, though the biosynthetic gene cluster have been proposed.

## Reactions
  D-Glucose 6-phosphate <=> 1D-myo-Inositol 3-phosphate (R07324, EC 5.5.1.4). Catalysed by myo-inositol-1-phosphate synthase: B1s21160_02510.
  D-Glucose => D-Glucose 6-phosphate. ATP + D-Glucose <=> ADP + D-Glucose 6-phosphate (R00299, EC 2.7.1.2). Catalysed by glucokinase: B1s21160_02480.
